Metabolic network bigg_iJO1366 of Escherichia coli (strain K12): one group of reactions.

- Glutamine synthetase (GLNS): ATP + NH4(+) + L-glutamate => ADP + H(+) + L-glutamine + phosphate [cytoplasm]. Genes: glnA or puuA
- Gamma-glutamylcysteine synthetase (GLUCYS): ATP + L-cysteine + L-glutamate => ADP + gamma-L-glutamyl-L-cysteine + H(+) + phosphate [cytoplasm]. Genes: gshA
- Glutathione synthetase (GTHS): gamma-L-glutamyl-L-cysteine + ATP + glycine => ADP + H(+) + glutathione + phosphate [cytoplasm]. Genes: gshB
- Pantothenate synthase (PANTS): ATP + beta-alanine + (R)-pantoate => diphosphate + AMP + H(+) + (R)-pantothenate [cytoplasm]. Genes: panC
- Phosphoribosylaminoimidazole synthase (PRAIS): 2-formamido-N(1)-(5-O-phospho-beta-D-ribosyl)acetamidine + ATP => 5-amino-1-(5-phospho-beta-D-ribosyl)imidazole + ADP + H(+) + phosphate [cytoplasm]. Genes: purM
- Phosphoribosylaminoimidazole carboxylase (AIRC2): hydrogencarbonate + 5-amino-1-(5-phospho-beta-D-ribosyl)imidazole + ATP => ADP + 2 H(+) + 5-carboxyamino-1-(5-phospho-D-ribosyl)imidazole + phosphate [cytoplasm]. Genes: purK
- Dihydrofolate synthase (DHFS): ATP + 7,8-dihydropteroate + L-glutamate => ADP + H(+) + 7,8-dihydrofolate + phosphate [cytoplasm]. Genes: folC
- Gamma glutamyl putrescine synthase (GGPTRCS): putrescine + ATP + L-glutamate => ADP + H(+) + gamma-L-glutamylputrescine + phosphate [cytoplasm]. Genes: puuA
- Lipoate-ATP adenylate transferase (LIPATPT): ATP + (R)-lipoate => diphosphate + Lipoyl-AMP [cytoplasm]. Genes: lplA
- UDP-N-acetylmuramoyl-L-alanyl-D-glutamyl-meso-2,6-diaminopimeloyl-D-alanyl-D-alanine synthetase (UGMDDS): D-alanyl-D-alanine + ATP + UDP-N-acetyl-alpha-D-muramoyl-L-alanyl-gamma-D-glutamyl-meso-2,6-diaminopimelate => ADP + H(+) + UDP-N-acetyl-alpha-D-muramoyl-L-alanyl-gamma-D-glutamyl-meso-2,6-diaminopimeloyl-D-alanyl-D-alanine + phosphate [cytoplasm]. Genes: murF
- UDP-N-acetylmuramoyl-L-alanine synthetase (UAMAS): L-alanine + UDP-N-acetyl-alpha-D-muramate + ATP => ADP + H(+) + UDP-N-acetyl-alpha-D-muramoyl-L-alanine + phosphate [cytoplasm]. Genes: murC
- Phosphoribosylformylglycinamidine synthase (PRFGS): N(2)-formyl-N(1)-(5-phospho-beta-D-ribosyl)glycinamide + ATP + L-glutamine + H2O => ADP + 2-formamido-N(1)-(5-O-phospho-beta-D-ribosyl)acetamidine + H(+) + L-glutamate + phosphate [cytoplasm]. Genes: purL
- GAR transformylase-T (GART): N(1)-(5-phospho-beta-D-ribosyl)glycinamide + ATP + formate => N(2)-formyl-N(1)-(5-phospho-beta-D-ribosyl)glycinamide + ADP + H(+) + phosphate [cytoplasm]. Genes: purT
- 7-cyano-7-carbaguanine synthase (CCGS): ATP + NH4(+) + 7-carboxy-7-carbaguanine => ADP + H(+) + 7-cyano-7-carbaguanine + phosphate + H2O [cytoplasm]. Genes: queC
- GMP synthase (GMPS2): XMP + ATP + L-glutamine + H2O => GMP + diphosphate + AMP + 2 H(+) + L-glutamate [cytoplasm]. Genes: guaA
- NAD synthase (nh3) (NADS1): deamido-NAD(+) + ATP + NH4(+) => diphosphate + NAD(+) + AMP + H(+) [cytoplasm]. Genes: nadE
- Nicotinic acid mononucleotide pyrophosphorylase (NAMNPP): 5-phospho-alpha-D-ribose 1-diphosphate + ATP + nicotinate + H2O => nicotinate beta-D-ribonucleotide + ADP + diphosphate + phosphate [cytoplasm]. Genes: pncB
- Phosphopantothenate-cysteine ligase (PPNCL2): CTP + (R)-4'-phosphopantothenate + L-cysteine => CMP + diphosphate + H(+) + N-[(R)-4-phosphopantothenoyl]-L-cysteine [cytoplasm]. Genes: dfp
- Phosphoribosylglycinamide synthase (PRAGSr): N(1)-(5-phospho-beta-D-ribosyl)glycinamide + ADP + H(+) + phosphate <=> 5-phospho-beta-D-ribosylamine + ATP + glycine [cytoplasm]. Genes: purD
- D-alanine-D-alanine ligase (reversible) (ALAALAr): 2 D-alanine + ATP <=> ADP + D-alanyl-D-alanine + H(+) + phosphate [cytoplasm]. Genes: ddlA or ddlB
- CTP synthase (glutamine) (CTPS2): UTP + ATP + L-glutamine + H2O => CTP + ADP + 2 H(+) + L-glutamate + phosphate [cytoplasm]. Genes: pyrG
- Formate-tetrahydrofolate ligase (FTHFLi): (6S)-5,6,7,8-tetrahydrofolate + ATP + formate => ADP + (6R)-10-formyltetrahydrofolate + phosphate [cytoplasm]
- UDP-N-acetylmuramoyl-L-alanyl-D-glutamyl-meso-2,6-diaminopimelate synthetase (UAAGDS): ATP + UDP-N-acetyl-alpha-D-muramoyl-L-alanyl-D-glutamate + meso-2,6-diaminopimelate => ADP + UDP-N-acetyl-alpha-D-muramoyl-L-alanyl-gamma-D-glutamyl-meso-2,6-diaminopimelate + H(+) + phosphate [cytoplasm]. Genes: murE
- Argininosuccinate synthase (ARGSS): L-aspartate + ATP + L-citrulline => diphosphate + AMP + Argininosuccinic acid [cytoplasm]. Genes: argG
- UDP-N-acetylmuramate:L-alanyl-gamma-D-glutamyl-meso-diaminopimelate ligase (UM3PL): UDP-N-acetyl-alpha-D-muramate + L-alanyl-gamma-D-glutamyl-meso-2,6-diaminoheptanedioate + ATP => ADP + UDP-N-acetyl-alpha-D-muramoyl-L-alanyl-gamma-D-glutamyl-meso-2,6-diaminopimelate + 2 H(+) + phosphate [cytoplasm]. Genes: mpl
- Glutathionylspermidine synthetase (GSPMDS): spermidine + ATP + glutathione => ADP + glutathionylspermidine + H(+) + phosphate [cytoplasm]. Genes: gss
- UDP-N-acetylmuramoyl-L-alanyl-D-glutamate synthetase (UAMAGS): ATP + D-glutamate + UDP-N-acetyl-alpha-D-muramoyl-L-alanine => ADP + UDP-N-acetyl-alpha-D-muramoyl-L-alanyl-D-glutamate + H(+) + phosphate [cytoplasm]. Genes: murD
- Asparagine synthase (glutamine-hydrolysing) (ASNS1): L-aspartate + ATP + L-glutamine + H2O => L-asparagine + diphosphate + AMP + H(+) + L-glutamate [cytoplasm]. Genes: asnB
- Phosphoribosylaminoimidazolesuccinocarboxamide synthase (PRASCSi): L-aspartate + ATP + 5-amino-1-(5-phospho-D-ribosyl)imidazole-4-carboxylate => (2S)-2-[5-amino-1-(5-phospho-beta-D-ribosyl)imidazole-4-carboxamido]succinate + ADP + 2 H(+) + phosphate [cytoplasm]. Genes: purC
- Adenylosuccinate synthase (ADSS): IMP + GTP + L-aspartate + 2 H(+) => GDP + N6-(1,2-Dicarboxyethyl)-AMP + phosphate [cytoplasm]. Genes: purA
- Asparagine synthetase (ASNS2): L-aspartate + ATP + NH4(+) => L-asparagine + diphosphate + AMP + H(+) [cytoplasm]. Genes: asnA
- Carbamoyl-phosphate synthase (glutamine-hydrolysing) (CBPS): hydrogencarbonate + 2 ATP + L-glutamine + H2O => 2 ADP + carbamoyl phosphate + 2 H(+) + L-glutamate + phosphate [cytoplasm]. Genes: carA and carB
- Dethiobiotin synthase (DBTS): (7R,8S)-7,8-diammoniononanoate + ATP + CO2 => (4R,5S)-dethiobiotin + ADP + 3 H(+) + phosphate [cytoplasm]. Genes: JW0761

Group: Ligases: forming carbon-nitrogen bonds (EC 6.3)
